2-deoxy-D-ribose 1-phosphate degradation in Prolemur simus

Class: Carbohydrate degradation. Proteins placed by automatic annotation (unreviewed entries).

Sub-pathway: D-glyceraldehyde 3-phosphate and acetaldehyde from 2-deoxy-alpha-D-ribose 1-phosphate
Step 2 of 2: deoxyribose-phosphate aldolase (EC 4.1.2.4). Genes: DERA (A0A8C8Z4Z0)
  2-deoxy-D-ribose 5-phosphate = D-glyceraldehyde 3-phosphate + acetaldehyde [RHEA:12821]
